One subsystem of AGORA2 Clostridium saudiense JCC, a genome-scale metabolic model of Clostridium saudiense JCC, version 2.01: 3 reactions and 5 genes.

1. Superoxide Dismutase, EC 1.15.1.1
   2 H+ + 2 superoxide -> Hydrogen peroxide + O2  (cytosol)
   Genes: Clostridium_saudiense_JCC.RAST.CDS.644

2. hydrogen peroxide reductase (thioredoxin), EC 1.11.1.7
   Hydrogen peroxide + Reduced thioredoxin -> 2 H2O + Oxidized thioredoxin  (cytosol)
   Genes: Clostridium_saudiense_JCC.RAST.CDS.2733 or Clostridium_saudiense_JCC.RAST.CDS.2499

3. Hydrogen-Peroxide:Hydrogen-Peroxide Oxidoreductase Ec:1.11.1.6
   2 Hydrogen peroxide -> 2 H2O + O2  (cytosol)
   Genes: Clostridium_saudiense_JCC.RAST.CDS.2489 or Clostridium_saudiense_JCC.RAST.CDS.1030

Genes: Clostridium_saudiense_JCC.RAST.CDS.644, Clostridium_saudiense_JCC.RAST.CDS.2733, Clostridium_saudiense_JCC.RAST.CDS.2499, Clostridium_saudiense_JCC.RAST.CDS.2489, Clostridium_saudiense_JCC.RAST.CDS.1030

Subsystem: ROS detoxification